EMBL GEMs Gordonia aichiensis NBRC 108223: Membrane Lipid Metabolism
Organism: Gordonia aichiensis NBRC 108223
45 reactions and 30 genes.
The model file names no subsystems; reactions are grouped by the subsystem or pathway that their identifiers have in BiGG, VMH, KEGG or MetaCyc, so a group may be only a fragment of its pathway.

reaction | equation | compartment | EC | gene rule | PMID
Acetyl-CoA acyltransferase (hexadecanoyl-CoA), (r) | 3-Oxooctadecanoyl-CoA + CoA <=> Acetyl-CoA + Palmitoyl-CoA (n-C16:0CoA) | cytosol | - | WP_005172648.1 or WP_005174990.1 or WP_005175045.1 or WP_005178334.1 | -
Acetyl-CoA C-acetyltransferase | 2 Acetyl-CoA <=> Acetoacetyl-CoA + CoA | cytosol | 2.3.1.9 | WP_005172416.1 or WP_005172648.1 or WP_005174990.1 or WP_005175045.1 or WP_005177821.1 or WP_005178334.1 | -
3-hydroxyacyl-CoA dehydrogenase (acetoacetyl-CoA) | Acetoacetyl-CoA + H+ + NADH <=> (S)-3-Hydroxybutanoyl-CoA + NAD+ | cytosol | 1.1.1.35 | WP_005173954.1 or WP_005178898.1 | -
3-hydroxyacyl-CoA dehydratase (3-hydroxybutanoyl-CoA) | (S)-3-Hydroxybutanoyl-CoA <=> Crotonoyl-CoA + H2O | cytosol | 4.2.1.55 | WP_005169280.1 or WP_005172330.1 or WP_005172484.1 or WP_005174689.1 or WP_005175036.1 or WP_005178900.1 | -
Acyl-CoA dehydrogenase (butanoyl-CoA) | Butanoyl-CoA + FAD <=> Crotonoyl-CoA + FADH2 | cytosol | 1.3.99.3 | WP_005170634.1 or WP_005171928.1 or WP_005172373.1 or WP_005172407.1 or WP_005172642.1 or WP_005175020.1 or WP_005178261.1 or WP_005178347.1 | -
3-hydroxyacyl-CoA dehydrogenase (acetoacetyl-CoA) | (S)-3-Hydroxybutanoyl-CoA + NAD+ => Acetoacetyl-CoA + H+ + NADH | cytosol | 1.1.1.35 | WP_005179351.1 | -
3-ketoacyl-CoA thiolase | Acetoacetyl-CoA + CoA => 2 Acetyl-CoA | cytosol | 2.3.1.9 | WP_005174990.1 or WP_005175045.1 or WP_005178334.1 | -
Acetyl-CoA C-acyltransferase (butanoyl-CoA) (r) | Acetyl-CoA + Butanoyl-CoA <=> 3-Oxohexanoyl-CoA + CoA | cytosol | 2.3.1.9 | WP_005172648.1 or WP_005174990.1 or WP_005175045.1 or WP_005178334.1 | -
3-hydroxyacyl-CoA dehydrogenase (3-oxohexanoyl-CoA) | 3-Oxohexanoyl-CoA + H+ + NADH <=> (S)-3-Hydroxyhexanoyl-CoA + NAD+ | cytosol | 1.1.1.35 | WP_005173954.1 or WP_005178898.1 | -
3-hydroxyacyl-CoA dehydratase (3-hydroxyhexanoyl-CoA) | (S)-3-Hydroxyhexanoyl-CoA <=> H2O + Trans-Hex-2-enoyl-CoA | cytosol | 4.2.1.74 | WP_005169280.1 or WP_005172330.1 or WP_005172484.1 or WP_005174689.1 or WP_005175036.1 or WP_005178900.1 or WP_040518562.1 | -
Acyl-CoA dehydrogenase (hexanoyl-CoA) | FAD + Hexanoyl-CoA (n-C6:0CoA) <=> FADH2 + Trans-Hex-2-enoyl-CoA | cytosol | 1.3.99.3 | WP_005170634.1 or WP_005171928.1 or WP_005172373.1 or WP_005172407.1 or WP_005172642.1 or WP_005175020.1 or WP_005178261.1 or WP_005178347.1 | -
3-hydroxyacyl-CoA dehydrogenase (3-oxohexanoyl-CoA) | (S)-3-Hydroxyhexanoyl-CoA + NAD+ => 3-Oxohexanoyl-CoA + H+ + NADH | cytosol | 1.1.1.35 | WP_005179351.1 | -
Acetyl-CoA C-acyltransferase (hexanoyl-CoA) (r) | Acetyl-CoA + Hexanoyl-CoA (n-C6:0CoA) <=> 3-Oxooctanoyl-CoA + CoA | cytosol | 2.3.1.9 | WP_005172648.1 or WP_005174990.1 or WP_005175045.1 or WP_005178334.1 | -
3-hydroxyacyl-CoA dehydrogenase (3-oxooctanoyl-CoA) | 3-Oxooctanoyl-CoA + H+ + NADH <=> (S)-3-Hydroxyoctanoyl-CoA + NAD+ | cytosol | 1.1.1.35 | WP_005173954.1 or WP_005178898.1 | -
3-hydroxyacyl-CoA dehydratase (3-hydroxyoctanoyl-CoA) | (S)-3-Hydroxyoctanoyl-CoA <=> H2O + Trans-Oct-2-enoyl-CoA | cytosol | 4.2.1.74 | WP_005169280.1 or WP_005172330.1 or WP_005172484.1 or WP_005174689.1 or WP_005175036.1 or WP_005178900.1 or WP_040518562.1 | -
Acyl-CoA dehydrogenase (octanoyl-CoA) | FAD + Octanoyl-CoA (n-C8:0CoA) <=> FADH2 + Trans-Oct-2-enoyl-CoA | cytosol | 1.3.99.3 | WP_005170634.1 or WP_005171928.1 or WP_005172373.1 or WP_005172407.1 or WP_005175020.1 or WP_005178261.1 or WP_005178347.1 | -
3-hydroxyacyl-CoA dehydrogenase (3-oxooctanoyl-CoA) | (S)-3-Hydroxyoctanoyl-CoA + NAD+ => 3-Oxooctanoyl-CoA + H+ + NADH | cytosol | 1.1.1.35 | WP_005179351.1 | -
Acetyl-CoA C-acyltransferase (octanoyl-CoA) (r) | Acetyl-CoA + Octanoyl-CoA (n-C8:0CoA) <=> 3-Oxodecanoyl-CoA + CoA | cytosol | 2.3.1.9 | WP_005172648.1 or WP_005174990.1 or WP_005175045.1 or WP_005178334.1 | -
3-hydroxyacyl-CoA dehydrogenase (3-oxodecanoyl-CoA) | 3-Oxodecanoyl-CoA + H+ + NADH <=> (S)-3-Hydroxydecanoyl-CoA + NAD+ | cytosol | 1.1.1.35 | WP_005173954.1 or WP_005178898.1 | -
3-hydroxyacyl-CoA dehydratase (3-hydroxydecanoyl-CoA) | (S)-3-Hydroxydecanoyl-CoA <=> Trans-Dec-2-enoyl-CoA + H2O | cytosol | 4.2.1.74 | WP_005169280.1 or WP_005172330.1 or WP_005172484.1 or WP_005174689.1 or WP_005175036.1 or WP_005178900.1 or WP_040518562.1 | -
Acyl-CoA dehydrogenase (decanoyl-CoA) | Decanoyl-CoA (n-C10:0CoA) + FAD <=> Trans-Dec-2-enoyl-CoA + FADH2 | cytosol | 1.3.99.3 | WP_005170634.1 or WP_005171928.1 or WP_005172373.1 or WP_005172407.1 or WP_005175020.1 or WP_005178261.1 or WP_005178347.1 | -
3-hydroxyacyl-CoA dehydrogenase (3-oxodecanoyl-CoA) | (S)-3-Hydroxydecanoyl-CoA + NAD+ => 3-Oxodecanoyl-CoA + H+ + NADH | cytosol | 1.1.1.35 | WP_005179351.1 | -
Acetyl-CoA C-acyltransferase (dodecanoyl-CoA) (r) | Acetyl-CoA + Dodecanoyl-CoA (n-C12:0CoA) <=> 3-Oxotetradecanoyl-CoA + CoA | cytosol | 2.3.1.9 | WP_005172648.1 or WP_005174990.1 or WP_005175045.1 or WP_005178334.1 | -
3-hydroxyacyl-CoA dehydrogenase (3-oxotetradecanoyl-CoA) | 3-Oxotetradecanoyl-CoA + H+ + NADH <=> (S)-3-Hydroxytetradecanoyl-CoA + NAD+ | cytosol | 1.1.1.35 | WP_005173954.1 or WP_005178898.1 | -
3-hydroxyacyl-CoA dehydratase (3-hydroxytetradecanoyl-CoA) | (S)-3-Hydroxytetradecanoyl-CoA <=> H2O + Trans-Tetradec-2-enoyl-CoA | cytosol | 4.2.1.74 | WP_005169280.1 or WP_005172330.1 or WP_005172484.1 or WP_005174689.1 or WP_005175036.1 or WP_005178900.1 or WP_040518562.1 | -
Acyl-CoA dehydrogenase (tetradecanoyl-CoA) | FAD + Tetradecanoyl-CoA (n-C14:0CoA) <=> FADH2 + Trans-Tetradec-2-enoyl-CoA | cytosol | 1.3.99.3 | WP_005170634.1 or WP_005171928.1 or WP_005172373.1 or WP_005172407.1 or WP_005175020.1 or WP_005178261.1 or WP_005178347.1 | -
3-cis-2-trans-enoyl-CoA isomerase | Tetradecenoyl-CoA (n-C14:1CoA) <=> Trans-Tetradec-2-enoyl-CoA | cytosol | 5.3.3.8 | WP_005169280.1 or WP_005172484.1 or WP_005174689.1 or WP_005175036.1 or WP_005178900.1 | -
3-hydroxyacyl-CoA dehydrogenase (3-oxotetradecanoyl-CoA) | (S)-3-Hydroxytetradecanoyl-CoA + NAD+ => 3-Oxotetradecanoyl-CoA + H+ + NADH | cytosol | 1.1.1.35 | WP_005179351.1 | -
Acetyl-CoA C-acyltransferase (tetradecanoyl-CoA) (r) | Acetyl-CoA + Tetradecanoyl-CoA (n-C14:0CoA) <=> 3-Oxohexadecanoyl-CoA + CoA | cytosol | 2.3.1.9 | WP_005172648.1 or WP_005174990.1 or WP_005175045.1 or WP_005178334.1 | -
3-hydroxyacyl-CoA dehydrogenase (3-oxohexadecanoyl-CoA) | 3-Oxohexadecanoyl-CoA + H+ + NADH <=> (S)-3-Hydroxyhexadecanoyl-CoA + NAD+ | cytosol | 1.1.1.35 | WP_005173954.1 or WP_005178898.1 | -
3-hydroxyacyl-CoA dehydratase (3-hydroxyhexadecanoyl-CoA) | (S)-3-Hydroxyhexadecanoyl-CoA <=> H2O + Trans-Hexadec-2-enoyl-CoA | cytosol | 4.2.1.74 | WP_005169280.1 or WP_005172330.1 or WP_005172484.1 or WP_005174689.1 or WP_005175036.1 or WP_005178900.1 or WP_040518562.1 | -
Acyl-CoA dehydrogenase (hexadecanoyl-CoA) | FAD + Palmitoyl-CoA (n-C16:0CoA) <=> FADH2 + Trans-Hexadec-2-enoyl-CoA | cytosol | 1.3.99.3 | WP_005170634.1 or WP_005171928.1 or WP_005172373.1 or WP_005172407.1 or WP_005175020.1 or WP_005178261.1 or WP_005178347.1 | -
3-cis-2-trans-enoyl-CoA isomerase | Hexadecenoyl-CoA (n-C16:1CoA) <=> Trans-Hexadec-2-enoyl-CoA | cytosol | 5.3.3.8 | WP_005169280.1 or WP_005172484.1 or WP_005174689.1 or WP_005175036.1 or WP_005178900.1 | -
3-hydroxyacyl-CoA dehydrogenase (3-oxohexadecanoyl-CoA) | (S)-3-Hydroxyhexadecanoyl-CoA + NAD+ => 3-Oxohexadecanoyl-CoA + H+ + NADH | cytosol | 1.1.1.35 | WP_005179351.1 | -
Acetyl-CoA carboxylase | Acetyl-CoA + ATP + Bicarbonate => ADP + H+ + Malonyl-CoA + Phosphate | cytosol | 6.4.1.2 | (WP_005170725.1 and WP_005178441.1) or (WP_005173938.1 and WP_005173943.1) or (WP_005173938.1 and WP_005174533.1) | -
Malonyl-CoA-ACP transacylase | Acyl carrier protein + Malonyl-CoA <=> CoA + Malonyl-[acyl-carrier protein] | cytosol | 2.3.1.86 | WP_005180633.1 | -
Acyl-CoA dehydrogenase (dodecanoyl-CoA) | Dodecanoyl-CoA (n-C12:0CoA) + FAD => Trans-Dodec-2-enoyl-CoA + FADH2 | cytosol | 1.3.99.3 | WP_005170634.1 or WP_005171928.1 or WP_005172373.1 or WP_005172407.1 or WP_005175020.1 or WP_005178261.1 or WP_005178347.1 | -
3-hydroxyacyl-CoA dehydratase (3-hydroxydodecanoyl-CoA) | (S)-3-Hydroxydodecanoyl-CoA <=> Trans-Dodec-2-enoyl-CoA + H2O | cytosol | 4.2.1.74 | WP_005169280.1 or WP_005172330.1 or WP_005172484.1 or WP_005174689.1 or WP_005175036.1 or WP_005178900.1 | -
Acyl-CoA dehydrogenase (octadecanoyl-CoA) | FAD + Stearoyl-CoA (n-C18:0CoA) <=> FADH2 + Trans-Octadec-2-enoyl-CoA | cytosol | - | WP_005170634.1 or WP_005171928.1 or WP_005172373.1 or WP_005172407.1 or WP_005175020.1 or WP_005178261.1 or WP_005178347.1 | -
3-cis-2-trans-enoyl-CoA isomerase | Octadecenoyl-CoA (n-C18:1CoA) <=> Trans-Octadec-2-enoyl-CoA | cytosol | 5.3.3.8 | WP_005169280.1 or WP_005172484.1 or WP_005174689.1 or WP_005175036.1 or WP_005178900.1 | -
3-hydroxyacyl-CoA dehydratase (3-hydroxyoctadecanoyl-CoA) | (S)-3-Hydroxyoctadecanoyl-CoA <=> H2O + Trans-Octadec-2-enoyl-CoA | cytosol | 4.2.1.134 | WP_005169280.1 or WP_005172484.1 or WP_005174689.1 or WP_005175036.1 or WP_005178900.1 | -
3-hydroxyacyl-CoA dehydrogenase (3-oxooctadecanoyl-CoA), peroxisomal | 3-Oxooctadecanoyl-CoA + H+ + NADH <=> (S)-3-Hydroxyoctadecanoyl-CoA + NAD+ | cytosol | 1.1.1.35 | WP_005173954.1 or WP_005178898.1 | -
Acetyl-CoA C-acyltransferase (decanoyl-CoA) (r) | 3-Oxododecanoyl-CoA + CoA => Acetyl-CoA + Decanoyl-CoA (n-C10:0CoA) | cytosol | 2.3.1.9 | WP_005172648.1 or WP_005174990.1 or WP_005175045.1 or WP_005178334.1 | -
3-hydroxyacyl-CoA dehydrogenase (3-oxododecanoyl-CoA) | 3-Oxododecanoyl-CoA + H+ + NADH <=> (S)-3-Hydroxydodecanoyl-CoA + NAD+ | cytosol | 1.1.1.35 | WP_005173954.1 or WP_005178898.1 | -
3-hydroxyacyl-CoA dehydrogenase (3-oxododecanoyl-CoA) | (S)-3-Hydroxydodecanoyl-CoA + NAD+ => 3-Oxododecanoyl-CoA + H+ + NADH | cytosol | 1.1.1.35 | WP_005179351.1 | -

Genes: WP_005172416.1, WP_005172648.1, WP_005174990.1, WP_005175045.1, WP_005177821.1, WP_005178334.1, WP_005170725.1, WP_005178441.1, WP_005173938.1, WP_005173943.1, WP_005174533.1, WP_005170634.1, WP_005171928.1, WP_005172373.1, WP_005172407.1, WP_005172642.1, WP_005175020.1, WP_005178261.1, WP_005178347.1, WP_005169280.1, WP_005172484.1, WP_005174689.1, WP_005175036.1, WP_005178900.1, WP_005172330.1, WP_040518562.1, WP_005173954.1, WP_005178898.1, WP_005179351.1, WP_005180633.1